# Carbohydrate metabolism > starch metabolism > degradation

Organism: Olea europaea
Source: MapMan bin assignment (PLAZA 5.0)

Carbohydrate metabolism > starch metabolism > degradation > phosphorylation (3):
Oeu001997.1 Oeu038612.1 Oeu056211.1

Carbohydrate metabolism > starch metabolism > degradation > dephosphorylation (4):
Oeu032436.1, Oeu054427.1, Oeu054687.1, Oeu059837.1

Carbohydrate metabolism > starch metabolism > degradation > hydrolysis and phosphorolysis (10):
Oeu017170.1 Oeu043561.1 Oeu027610.1 Oeu011069.1 Oeu060941.1 Oeu023149.1 Oeu040122.2 Oeu016301.1 Oeu007862.1 Oeu054294.3

Carbohydrate metabolism > starch metabolism > degradation > sugar translocation (3):
- Oeu015013.2
- Oeu030531.2
- Oeu030790.2

Carbohydrate metabolism > starch metabolism > degradation > maltose metabolism (3):
Oeu064749.1, Oeu064748.1, Oeu060769.1

Identifier: 3.2.3
Parent bin: Carbohydrate metabolism > starch metabolism
Child terms with annotated genes: Carbohydrate metabolism > starch metabolism > degradation > phosphorylation (3); Carbohydrate metabolism > starch metabolism > degradation > dephosphorylation (4); Carbohydrate metabolism > starch metabolism > degradation > hydrolysis and phosphorolysis (10); Carbohydrate metabolism > starch metabolism > degradation > sugar translocation (3); Carbohydrate metabolism > starch metabolism > degradation > maltose metabolism (3)
